# Systemic lupus erythematosus - Symphalangus syndactylus (siamang)
KEGG pathway ssyn05322
Organism: Symphalangus syndactylus (siamang) (Eukaryotes > Animals > Mammals > Primates)
Derived from the reference map by orthology, which does not show that the pathway is active here.
Class: Human Diseases > Immune disease

Systemic lupus erythematosus (SLE) is a prototypic autoimmune disease characterised by the production of IgG autoantibodies that are specific for self-antigens, such as DNA, nuclear proteins and certain cytoplasmic components, in association with a diverse array of clinical manifestations. The primary pathological findings in patients with SLE are those of inflammation, vasculitis, immune complex deposition, and vasculopathy. Immune complexes comprising autoantibody and self-antigen is deposited particulary in the renal glomeruli and mediate a systemic inflammatory response by activating complement or via Fc{gamma}R-mediated neutrophil and macrophage activation. Activation of complement (C5) leads to injury both through formation of the membrane attack complex (C5b-9) or by generation of the anaphylatoxin and cell activator C5a. Neutrophils and macrophages cause tissue injury by the release of oxidants and proteases.

## Interactions and regulation (reference wiring, genes placed by orthology)
- Key: -> activation, -| inhibition, => induced expression, =| repressed expression, --- binding, -+- dissociation, ..> indirect effect, -/- lost interaction, ... state change.
- the complex of C1S + C1QA/C1QB/C1QC + C1R -> the complex of 129473280 [C4] + C2
- the complex of 129473280 [C4] + C2 -> C3
- CD80/CD86 -> CD28
- 129472866 [MHC2] group (129472866 [MHC2], 129472868 [MHC2], 129472884 [MHC2], 129472885 [MHC2], 129472887 [MHC2], 129472888 [MHC2], 129473012 [MHC2], 129473013 [MHC2], 129473271 [MHC2], 129473394 [MHC2], 129473399 [MHC2], 129473414 [MHC2], 129473425 [MHC2], 134735693 [MHC2]) -> 129490631 [TRAV]/129485459 [TRBV]/129485462 [TRBV]
- CD40LG -> CD40

## Genes
- CTSG (129489282): cathepsin G [K01319; EC 3.4.21.20]
- ELANE (129465520): leukocyte elastase [K01327; EC 3.4.21.37]
- C1R (129483447): (RefSeq) complement C1r subcomponent isoform X1 [K01330; EC 3.4.21.41]
- C1S (129483448): (RefSeq) complement C1s subcomponent isoform X2 [K01331; EC 3.4.21.42]
- C2 (129473846): complement component 2 [K01332; EC 3.4.21.43]
- TNF (129473430): tumor necrosis factor superfamily, member 2 [K03156]
- CD40 (129474730): tumor necrosis factor receptor superfamily member 5 [K03160]
- CD40LG (129476314): tumor necrosis factor ligand superfamily member 5 [K03161]
- C1QA (129472391): (RefSeq) complement C1q subcomponent subunit A [K03986]
- C1QB (129472389): (RefSeq) complement C1q subcomponent subunit B [K03987]
- C1QC (129472390): (RefSeq) complement C1q subcomponent subunit C isoform X1 [K03988]
- 129473280: complement component 4 [K03989]
- C3 (129461217): (RefSeq) complement C3 [K03990]
- C5 (129478938): complement component 5 [K03994]
- C6 (129464479): complement component 6 [K03995]
- C7 (129464819): complement component 7 [K03996]
- C8A (129458472): complement component 8 subunit alpha [K03997]
- C8B (129458567): complement component 8 subunit beta [K03998]
- C8G (129478661): complement component 8 subunit gamma [K03999]
- C9 (129464688): complement component 9 [K04000]
- IFNG (129459762): interferon gamma [K04687]
- GRIN2A (129462600): glutamate receptor ionotropic, NMDA 2A [K05209]
- GRIN2B (129483325): glutamate receptor ionotropic, NMDA 2B [K05210]
- CD80 (129471544): CD80 antigen [K05412]
- CD86 (129471723): CD86 antigen [K05413]
- IL10 (129458182): interleukin 10 [K05443]
- ACTN4 (129466918): (RefSeq) alpha-actinin-4 isoform X2 [K05699]
- ACTN1 (129487738): (RefSeq) alpha-actinin-1 isoform X1 [K05699]
- 134734469: LOW QUALITY PROTEIN: low affinity immunoglobulin gamma Fc region receptor III-A-like [K06463]
- CD28 (129488316): CD28 antigen [K06470]
- FCGR2A (134733973): low affinity immunoglobulin gamma Fc region receptor II-a isoform X1 [K06472]
- FCGR1A (134733881): (RefSeq) high affinity immunoglobulin gamma Fc receptor I isoform X1 [K06498]
- 129472866: MHC class II antigen [K06752]
- 129472868: MHC class II antigen [K06752]
- 129472884: MHC class II antigen [K06752]
- 129472885: MHC class II antigen [K06752]
- 129472887: MHC class II antigen [K06752]
- 129472888: MHC class II antigen [K06752]
- 129473012: MHC class II antigen [K06752]
- 129473013: MHC class II antigen [K06752]
- 129473271: MHC class II antigen [K06752]
- 129473394: MHC class II antigen [K06752]
- 129473399: MHC class II antigen [K06752]
- 129473414: MHC class II antigen [K06752]
- 129473425: MHC class II antigen [K06752]
- 134735693: MHC class II antigen [K06752]
- TRIM21 (129484559): (RefSeq) E3 ubiquitin-protein ligase TRIM21 isoform X2 [K10651; EC 2.3.2.27]
- 129490631: T cell receptor alpha chain V region [K10784]
- 129485459: T-cell receptor beta chain V region [K10785]
- 129485462: T-cell receptor beta chain V region [K10785]
- SNRPB (129474095): small nuclear ribonucleoprotein B and B' [K11086]
- SNRPD1 (129459655): small nuclear ribonucleoprotein D1 [K11087]
- 129468887: small nuclear ribonucleoprotein D1 [K11087]
- SNRPD3 (129467706): small nuclear ribonucleoprotein D3 [K11088]
- RO60 (129458930): 60 kDa SS-A/Ro ribonucleoprotein [K11089]
- SSB (129488021): lupus La protein [K11090]
- MACROH2A1 (129457842): histone H2A [K11251]
- H2AC25 (129458141): histone H2A [K11251]
- 129473366: histone H2A [K11251]
- 129473367: histone H2A [K11251]
- 129473368: histone H2A [K11251]
- H2AC4 (129473369): histone H2A [K11251]
- H2AC11 (129473571): histone H2A [K11251]
- H2AC17 (129473572): histone H2A [K11251]
- 129473573: histone H2A [K11251]
- H2AC12 (129473575): histone H2A [K11251]
- 129473586: histone H2A [K11251]
- 129473587: histone H2A [K11251]
- H2AC1 (129473605): histone H2A [K11251]
- 129475192: histone H2A [K11251]
- H2AL3 (129475279): histone H2A [K11251]
- H2AB1 (129476355): histone H2A [K11251]
- 129476461: histone H2A [K11251]
- H2AX (129479762): histone H2A [K11251]
- 129480175: histone H2A [K11251]
- MACROH2A2 (129480596): histone H2A [K11251]
- H2AJ (129483319): histone H2A [K11251]
- H2AZ2 (129489955): histone H2A [K11251]
- 129491263: histone H2A [K11251]
- H2AZ1 (129492073): histone H2A [K11251]
- H2AC20 (134733885): histone H2A [K11251]
- 134733887: histone H2A [K11251]
- 134734275: histone H2A [K11251]
- 134734276: histone H2A [K11251]
- H2BC26 (129458142): histone H2B [K11252]
- 129458143: histone H2B [K11252]
- 129473164: histone H2B [K11252]
- 129473370: histone H2B [K11252]
- H2BC5 (129473371): histone H2B [K11252]
- 129473372: histone H2B [K11252]
- H2BC3 (129473373): histone H2B [K11252]
- 129473374: histone H2B [K11252]
- 129473443: histone H2B [K11252]
- H2BC17 (129473558): histone H2B [K11252]
- 129473577: histone H2B [K11252]
- 129473578: histone H2B [K11252]
- 129473579: histone H2B [K11252]
- 129473580: histone H2B [K11252]
- H2BC11 (129473588): histone H2B [K11252]
- H2BC1 (129473606): histone H2B [K11252]
- 129476184: histone H2B [K11252]
- H2BK1 (129485226): histone H2B [K11252]
- H2BC18 (134733884): histone H2B [K11252]
- H2BC21 (134733886): histone H2B [K11252]
- H3-4 (129458185): histone H3 [K11253]
- H3-3A (129458463): histone H3 [K11253]
- H3-3B (129462299): histone H3 [K11253]
- 129463735: histone H3 [K11253]
- 129471683: histone H3 [K11253]
- H3C1 (129473253): histone H3 [K11253]
- 129473356: histone H3 [K11253]
- 129473357: histone H3 [K11253]
- 129473358: histone H3 [K11253]
- 129473361: histone H3 [K11253]
- 129473365: histone H3 [K11253]
- 129473562: histone H3 [K11253]
- H3C11 (129473570): histone H3 [K11253]
- 129473584: histone H3 [K11253]
- 129475307: histone H3 [K11253]
- H3-5 (129483147): histone H3 [K11253]
- 129483187: histone H3 [K11253]
- 129484147: histone H3 [K11253]
- 129484907: histone H3 [K11253]
- 129486665: histone H3 [K11253]
- 134733883: histone H3 [K11253]
- H3C15 (134734271): histone H3 [K11253]
- 134734272: histone H3 [K11253]
- 134735725: histone H3 [K11253]
- 134736711: histone H3 [K11253]
- H4C16 (129483322): histone H4 [K11254]
- 134734279: histone H4 [K11254]
- 134734280: histone H4 [K11254]
